Pathway: Butanoate metabolism - Candidatus Methanogranum gryphiswaldense
KEGG pathway meuz00650
Organism: Candidatus Methanogranum gryphiswaldense (Prokaryotes > Archaea > Thermoplasmatota > Methanogranum)
Derived from the reference map by orthology, which does not show that the pathway is active here.
Class: Metabolism > Carbohydrate metabolism

[Reactions]
* Acetyl-CoA <=> Acetoacetyl-CoA. 2 Acetyl-CoA <=> CoA + Acetoacetyl-CoA (R00238, EC 2.3.1.9). Catalysed by acetyl-CoA C-acetyltransferase: KRP56_00310, KRP56_05250.
* Acetoacetyl-CoA + Acetyl-CoA => (S)-3-Hydroxy-3-methylglutaryl-CoA. (S)-3-Hydroxy-3-methylglutaryl-CoA + CoA <=> Acetyl-CoA + H2O + Acetoacetyl-CoA (R01978, EC 2.3.3.10). Catalysed by hydroxymethylglutaryl-CoA synthase: KRP56_05255.
* Succinate semialdehyde => Succinate. Succinate semialdehyde + NAD+ + H2O <=> Succinate + NADH + H+ (R00713, EC 1.2.1.16). Catalysed by succinate-semialdehyde dehydrogenase / glutarate-semialdehyde dehydrogenase: KRP56_01660.
* Succinate semialdehyde => Succinate. Succinate semialdehyde + NADP+ + H2O <=> Succinate + NADPH + H+ (R00714, EC 1.2.1.16, 1.2.1.79). Catalysed by succinate-semialdehyde dehydrogenase / glutarate-semialdehyde dehydrogenase: KRP56_01660.
* Pyruvate => (S)-2-Acetolactate. (S)-2-Acetolactate + CO2 <=> 2 Pyruvate (R00226, EC 2.2.1.6). Catalysed by acetolactate synthase I/II/III large subunit: ilvB (KRP56_07305), ilvB (KRP56_07310); acetolactate synthase I/III small subunit: KRP56_00645.
* Pyruvate => Acetyl-CoA. 2 Reduced ferredoxin + Acetyl-CoA + CO2 + 2 H+ <=> 2 Oxidized ferredoxin + Pyruvate + CoA (R01196, EC 1.2.7.1). Catalysed by pyruvate ferredoxin oxidoreductase alpha subunit: porA (KRP56_06115), KRP56_07755; pyruvate ferredoxin oxidoreductase beta subunit: KRP56_06110, KRP56_07750; pyruvate ferredoxin oxidoreductase delta subunit: KRP56_06120, KRP56_07760; pyruvate ferredoxin oxidoreductase gamma subunit: KRP56_06125, KRP56_07765.
